A KEGG organism pathway
Organism: Mirounga leonina (Southern elephant seal) (Eukaryotes > Animals > Mammals > Carnivora)
The steps and any description are KEGG's general ones. This genome's genes are matched to them by orthology.

## Interactions and regulation (reference wiring, genes placed by orthology)
* RAC1/118018155 [RAC1] activates the complex of WASF1/WASF2/WASF3 + ABI1 + NCKAP1L/NCKAP1 + CYFIP2/CYFIP1 + BRK1/117999002 [C3ORF10]/118000373 [C3ORF10].
* CYTH2 group (CYTH2, CYTH4, CYTH3, CYTH1) activates ARF6.
* ARF6 activates ARF1/ARL17A/117997719 [ARF1_2].
* ARF1/ARL17A/117997719 [ARF1_2] activates the complex of WASF1/WASF2/WASF3 + ABI1 + NCKAP1L/NCKAP1 + CYFIP2/CYFIP1 + BRK1/117999002 [C3ORF10]/118000373 [C3ORF10].
* ARHGEF1 activates RHOA and CDC42/118004774 [CDC42]/118011345 [CDC42].
* CDC42/118004774 [CDC42]/118011345 [CDC42] indirectly activates ACTB/ACTG1.
* RHOA indirectly activates ACTB/ACTG1.
* WASF1/WASF2/WASF3 activates ACTR2 group (ACTR2, ACTR3, ACTR3B, ARPC5, ARPC5L, ARPC4, ARPC3, ARPC1A, ARPC1B, ARPC2, 117998914 [ARPC3], 118001060 [ARPC3], 118017874 [ARPC3], 118020689 [ARPC1A_B], 118026076 [ARPC2]).
* ACTR2 group activates ACTB/ACTG1.
* MYO1E group (MYO1E, MYO1F, MYO1A, MYO1B, MYO1H, MYO1G, MYO1C, MYO1D, MYO5A, MYO5C, MYO5B, MYO6, MYO10, MYH14, MYH9, MYH10, MYH11) binds ACTB/ACTG1.
* RAC1/118018155 [RAC1] activates WASF2.
* WASF2 activates ACTR2 group.
* F2 activates LPAR1 group (LPAR1, LPAR2, LPAR4, LPAR5, F2R).
* LPAR1 group activates GNA12/GNA13.
* GNA12/GNA13 activates ARHGEF1/ARHGEF11/ARHGEF12.
* ARHGEF1/ARHGEF11/ARHGEF12 activates RHOA.
* RHOA activates ROCK1/ROCK2.
* 1-Acyl-sn-glycerol 3-phosphate activates LPAR1 group.
* NHERF1 activates 118001842 [EZR]/118001965 [EZR].
* 118001842 [EZR]/118001965 [EZR] indirectly activates RHOA.
* TUBA1C group (TUBA1C, TUBAL3, TUBA8, 117999803 [TUBA], 117999807 [TUBA], 118008882 [TUBA], 118008883 [TUBA], 118012024 [TUBA], 118014190 [TUBA]) inhibits ARHGEF2.
* ARHGEF2 activates RHOA.
* CDC42/118004774 [CDC42]/118011345 [CDC42] activates WASL.
* WASL activates ACTR2 group.
* TUBB4A group (TUBB4A, TUBB6, TUBB4B, TUBB1, TUBB, TUBB2B, 118023396 [TUBB], 118027399 [TUBB]) inhibits ARHGEF2.
* IL1B activates IL1R1.
* IL1R1 activates the complex of MYD88 + TIRAP.
* PTPN6/PTPN11/118020136 [PTPN11] inhibits TRAF6.
* TRAF6 activates the complex of TAB1/TAB2/TAB3 + MAP3K7.
* The complex of TAB1/TAB2/TAB3 + MAP3K7 activates the complex of IKBKB + CHUK + IKBKG by phosphorylation.
* The complex of TAB1/TAB2/TAB3 + MAP3K7 indirectly activates MAPK3/MAPK1, MAPK8/MAPK9/118010368 [JNK] and MAPK11 group (MAPK11, MAPK12, MAPK13, MAPK14).
* The complex of IKBKB + CHUK + IKBKG phosphorylates NFKBIB/118002835 [NFKBIA]/118002880 [NFKBIA].
* NFKBIB/118002835 [NFKBIA]/118002880 [NFKBIA] dissociates from the complex of RELA + NFKB1.
* The complex of RELA + NFKB1 induces expression of TNF, IL1B, IL6 and CXCL8.
* MAPK8/MAPK9/118010368 [JNK] activates FOS/JUN by phosphorylation.
* FOS/JUN induces expression of TNF, IL1B, IL6 and CXCL8.
* MAPK3/MAPK1 activates FOS/JUN by phosphorylation.
* MAPK11 group activates FOS/JUN by phosphorylation.
* NCK1/NCK2/118006155 [NCK1] activates WIPF1/WIPF3/WIPF2.
* WIPF1/WIPF3/WIPF2 activates WASL.
* Lipopolysaccharide activates TLR4.
* TLR4 activates the complex of MYD88 + TIRAP.
* TLR5 activates MYD88.
* MYD88 activates IRAK1/IRAK4.
* IRAK1/IRAK4 activates TRAF6.
* RPS3 activates RELA.
* TNF activates TNFRSF1A.
* TNFRSF1A activates TRADD and the complex of FADD + TRADD.
* TRADD activates TRAF2.
* TRAF2 activates RIPK1.
* RIPK1 activates the complex of TAB1/TAB2/TAB3 + MAP3K7.
* The complex of FADD + TRADD activates CASP8.
* CASP8 activates CASP3 and CASP7.
* GAPDH group (GAPDH, 118019980 [GAPDH], 118025410 [GAPDH], 118026621 [GAPDH]) activates TRAF2.
* FASLG activates FAS.
* FAS activates FADD.
* FADD activates CASP8.
* TMBIM6/118009165 [TMBIM6] inhibits BAK1 and BAX.
* BAX indirectly activates 118012283 [CYC]/118019630 [CYC]/118020883 [CYC].
* 118012283 [CYC]/118019630 [CYC]/118020883 [CYC] activates CASP9.
* CASP9 activates CASP3 and CASP7.
* BAK1 indirectly activates 118012283 [CYC]/118019630 [CYC]/118020883 [CYC].
* 118026811 [ABCF2] indirectly inhibits CASP9.
* NLRP3 activates 117999561 [PYCARD].
* Lipopolysaccharide activates 118013165 [CASP4].

## Genes
* 118019980: glyceraldehyde-3-phosphate dehydrogenase-like isoform X1 [K00134; EC 1.2.1.12]
* 118025410: glyceraldehyde-3-phosphate dehydrogenase-like [K00134; EC 1.2.1.12]
* GAPDH (118025740): glyceraldehyde-3-phosphate dehydrogenase [K00134; EC 1.2.1.12]
* 118026621: glyceraldehyde-3-phosphate dehydrogenase-like [K00134; EC 1.2.1.12]
* F2 (118015568): prothrombin [K01313; EC 3.4.21.5]
* BAX (117998245): apoptosis regulator BAX isoform X1 [K02159]
* CASP3 (118010074): caspase-3 isoform X1 [K02187; EC 3.4.22.56]
* FADD (118016168): FAS-associated death domain protein [K02373]
* NFKB1 (118027047): nuclear factor NF-kappa-B p105 subunit isoform X1 [K02580]
* NFKBIB (118022683): NF-kappa-B inhibitor beta [K02581]
* RIPK1 (118027395): receptor-interacting serine/threonine-protein kinase 1 isoform X1 [K02861; EC 2.7.11.1]
* RPS3 (118003891): 40S ribosomal protein S3 [K02985]
* TNF (118027255): tumor necrosis factor [K03156]
* TNFRSF1A (118025746): tumor necrosis factor receptor superfamily member 1A isoform X1 [K03158]
* TRADD (118023691): tumor necrosis factor receptor type 1-associated DEATH domain protein isoform X1 [K03171]
* TRAF2 (118017503): TNF receptor-associated factor 2 [K03173; EC 2.3.2.27]
* TRAF6 (118015773): TNF receptor-associated factor 6 isoform X1 [K03175; EC 2.3.2.27]
* F2R (118016916): proteinase-activated receptor 1 isoform X1 [K03914]
* LPAR4 (118026055): lysophosphatidic acid receptor 4 [K04275]
* LPAR1 (118017823): lysophosphatidic acid receptor 1 isoform X1 [K04289]
* LPAR2 (118005502): lysophosphatidic acid receptor 2 [K04291]
* GNA12 (117999301): guanine nucleotide-binding protein subunit alpha-12 [K04346]
* MAPK3 (117999637): mitogen-activated protein kinase 3 isoform X1 [K04371; EC 2.7.11.24]
* MAPK1 (117999826): mitogen-activated protein kinase 1 isoform X1 [K04371; EC 2.7.11.24]
* FOS (118002212): proto-oncogene c-Fos [K04379]
* IL1R1 (118008270): LOW QUALITY PROTEIN: interleukin-1 receptor type 1 [K04386]
* FASLG (118014469): LOW QUALITY PROTEIN: tumor necrosis factor ligand superfamily member 6 [K04389]
* FAS (118012958): tumor necrosis factor receptor superfamily member 6 [K04390]
* RAC1 (117999338): ras-related C3 botulinum toxin substrate 1 isoform X1 [K04392]
* 118018155: LOW QUALITY PROTEIN: ras-related C3 botulinum toxin substrate 1-like [K04392]
* 118004774: cell division control protein 42 homolog [K04393]
* 118011345: cell division control protein 42 homolog [K04393]
* CDC42 (118019913): cell division control protein 42 homolog isoform X1 [K04393]
* 118013165: caspase-13-like isoform X1 [K04394; EC 3.4.22.57, 3.4.22.64]
* CASP7 (118026509): caspase-7 isoform X1 [K04397; EC 3.4.22.60]
* CASP8 (118012152): caspase-8 isoform X1 [K04398; EC 3.4.22.61]
* CASP9 (118019979): caspase-9 isoform X1 [K04399; EC 3.4.22.62]
* TAB1 (117998660): TGF-beta-activated kinase 1 and MAP3K7-binding protein 1 [K04403]
* TAB2 (118001048): TGF-beta-activated kinase 1 and MAP3K7-binding protein 2 [K04404]
* PAK1 (118004217): serine/threonine-protein kinase PAK 1 [K04409; EC 2.7.11.1]
* PAK2 (118006973): serine/threonine-protein kinase PAK 2 [K04410; EC 2.7.11.1]
* MAP3K7 (118001330): mitogen-activated protein kinase kinase kinase 7 isoform X1 [K04427; EC 2.7.11.25]
* 118010368: mitogen-activated protein kinase 10 isoform X1 [K04440; EC 2.7.11.24]
* MAPK8 (118022776): mitogen-activated protein kinase 8 isoform X1 [K04440; EC 2.7.11.24]
* MAPK9 (118026506): mitogen-activated protein kinase 9 isoform X1 [K04440; EC 2.7.11.24]
* MAPK11 (117997742): mitogen-activated protein kinase 11 isoform X1 [K04441; EC 2.7.11.24]
* MAPK12 (117997743): mitogen-activated protein kinase 12 [K04441; EC 2.7.11.24]
* MAPK13 (118001095): mitogen-activated protein kinase 13 [K04441; EC 2.7.11.24]
* MAPK14 (118001265): mitogen-activated protein kinase 14 isoform X1 [K04441; EC 2.7.11.24]
* JUN (118019356): transcription factor AP-1 [K04448]
* CHUK (118024839): inhibitor of nuclear factor kappa-B kinase subunit alpha isoform X1 [K04467; EC 2.7.11.10]
* RHOA (118005670): transforming protein RhoA [K04513]
* ROCK1 (118004574): rho-associated protein kinase 1 isoform X1 [K04514; EC 2.7.11.39]
* IL1B (118007867): interleukin-1 beta [K04519]
* GNA13 (118024340): guanine nucleotide-binding protein subunit alpha-13 [K04639]
* TNFSF10 (118006404): tumor necrosis factor ligand superfamily member 10 [K04721]
* MYD88 (118001922): myeloid differentiation primary response protein MyD88 isoform X1 [K04729]
* IRAK1 (118014698): interleukin-1 receptor-associated kinase 1 isoform X1 [K04730; EC 2.7.11.1]
* IRAK4 (118008943): interleukin-1 receptor-associated kinase 4 isoform X1 [K04733; EC 2.7.11.1]
* 118002835: NF-kappa-B inhibitor alpha [K04734]
* 118002880: NF-kappa-B inhibitor alpha [K04734]
* RELA (118016059): transcription factor p65 [K04735]
* TIRAP (118013385): toll/interleukin-1 receptor domain-containing adapter protein isoform X1 [K05403]
* IL6 (118020856): interleukin-6 [K05405]
* IL18 (118013235): interleukin-18 isoform X1 [K05482]
* BAIAP2 (118024184): brain-specific angiogenesis inhibitor 1-associated protein 2 isoform X1 [K05627]
* ACTB (117999316): actin, cytoplasmic 1 [K05692]
* ACTG1 (118024176): actin, cytoplasmic 2 [K05692]
* PTPN6 (118025717): tyrosine-protein phosphatase non-receptor type 6 [K05697; EC 3.1.3.48]
* TJP1 (118022980): tight junction protein ZO-1 isoform X1 [K05701]
* FYN (118001612): tyrosine-protein kinase Fyn isoform X1 [K05703; EC 2.7.10.2]
* SRC (118011463): proto-oncogene tyrosine-protein kinase Src [K05704; EC 2.7.10.2]
* ITGB1 (118026614): integrin beta-1 isoform X1 [K05719]
* PAK3 (118012112): serine/threonine-protein kinase PAK 3 [K05733; EC 2.7.11.1]
* WASF2 (118019818): wiskott-Aldrich syndrome protein family member 2 [K05748]
* CYFIP2 (118016004): cytoplasmic FMR1-interacting protein 2 isoform X1 [K05749]
* CYFIP1 (118022944): cytoplasmic FMR1-interacting protein 1 isoform X1 [K05749]
* NCKAP1L (118008755): nck-associated protein 1-like isoform X1 [K05750]
* NCKAP1 (118012247): nck-associated protein 1 isoform X1 [K05750]
* 117999002: chromosome 3 open reading frame 10 [K05752]
* 118000373: chromosome 3 open reading frame 10 [K05752]
* BRK1 (118005097): protein BRICK1 [K05752]
* WASF1 (118001589): wiskott-Aldrich syndrome protein family member 1 [K05753]
* ARPC5 (118014382): actin-related protein 2/3 complex subunit 5 [K05754]
* ARPC5L (118017688): actin-related protein 2/3 complex subunit 5-like protein [K05754]
* ARPC4 (118005822): actin-related protein 2/3 complex subunit 4 [K05755]
* 117998914: actin-related protein 2/3 complex subunit 3-like [K05756]
* 118001060: actin-related protein 2/3 complex subunit 3-like [K05756]
* 118017874: actin-related protein 2/3 complex subunit 3 [K05756]
* ARPC3 (118018453): actin-related protein 2/3 complex subunit 3 isoform X1 [K05756]
* ARPC1A (117999364): actin-related protein 2/3 complex subunit 1A [K05757]
* ARPC1B (117999367): actin-related protein 2/3 complex subunit 1B [K05757]
* 118020689: actin-related protein 2/3 complex subunit 1A-like [K05757]
* ARPC2 (118012053): actin-related protein 2/3 complex subunit 2 [K05758]
* 118026076: LOW QUALITY PROTEIN: actin-related protein 2/3 complex subunit 2-like [K05758]
* WASF3 (118009565): wiskott-Aldrich syndrome protein family member 3 isoform X1 [K06083]
* CLDN3 (117999202): claudin-3 [K06087]
* CLDN15 (117999444): claudin-15 isoform X1 [K06087]
* CLDN4 (117999496): LOW QUALITY PROTEIN: claudin-4 [K06087]
* CLDN5 (117999774): LOW QUALITY PROTEIN: claudin-5 [K06087]
* CLDN18 (117999894): claudin-18 isoform X1 [K06087]
* CLDN7 (117999997): claudin-7 [K06087]
* CLDN11 (118000265): claudin-11 [K06087]
* CLDN16 (118000780): LOW QUALITY PROTEIN: claudin-16 [K06087]
* 118001783: claudin-20 [K06087]
* 118002002: claudin-20 [K06087]
* CLDN1 (118006942): claudin-1 [K06087]
* CLDN10 (118009293): claudin-10 isoform X1 [K06087]
* CLDN23 (118009853): claudin-23 [K06087]
* CLDN2 (118011285): claudin-2 [K06087]
* CLDN25 (118013065): putative claudin-25 [K06087]
* CLDN17 (118018878): claudin-17 [K06087]
* CLDN8 (118018880): claudin-8 [K06087]
* CLDN14 (118018910): claudin-14 [K06087]
* CLDN19 (118020248): claudin-19 isoform X1 [K06087]
* CLDN12 (118020733): claudin-12 [K06087]
* CLDN9 (118021934): claudin-9 [K06087]
* CLDN6 (118021935): claudin-6 [K06087]
* CLDN34 (118026646): claudin-34 [K06087]
* OCLN (118016879): occludin [K06088]
* HCLS1 (118007045): hematopoietic lineage cell-specific protein isoform X1 [K06106]
* CTTN (118016170): src substrate cortactin isoform X1 [K06106]
* 118026811: ATP-binding cassette sub-family F member 2 [K06185]
* ABL1 (118017579): tyrosine-protein kinase ABL1 isoform X1 [K06619; EC 2.7.10.2]
* IKBKB (118009921): inhibitor of nuclear factor kappa-B kinase subunit beta isoform X1 [K07209; EC 2.7.11.10]
* IKBKG (118014480): NF-kappa-B essential modulator isoform X1 [K07210]
* PTPN11 (118018488): tyrosine-protein phosphatase non-receptor type 11 isoform X1 [K07293; EC 3.1.3.48]
* 118020136: tyrosine-protein phosphatase non-receptor type 11-like isoform X1 [K07293; EC 3.1.3.48]
* NCK1 (118004166): NCK adaptor protein 1 [K07365]
* 118006155: NCK adaptor protein 1 [K07365]
* 117999803: tubulin alpha-3 chain-like [K07374]
* 117999807: tubulin alpha-3 chain [K07374]
* 118008882: tubulin alpha-1B chain [K07374]
* 118008883: tubulin alpha-1A chain [K07374]
* TUBA1C (118008885): tubulin alpha-1C chain [K07374]
* 118012024: tubulin alpha-4A chain [K07374]
* 118014190: tubulin alpha-8 chain-like [K07374]
* TUBAL3 (118021622): tubulin alpha chain-like 3 [K07374]
* TUBA8 (118025829): tubulin alpha-8 chain isoform X1 [K07374]
* TUBB4A (118005105): tubulin beta-4A chain [K07375]
* TUBB6 (118016456): tubulin beta-6 chain [K07375]
* TUBB4B (118017483): tubulin beta-4B chain [K07375]
* 118023396: tubulin beta-3 chain [K07375]
* TUBB1 (118024014): tubulin beta-1 chain [K07375]
* TUBB (118027362): tubulin beta chain [K07375]
* 118027399: tubulin beta-2A chain-like [K07375]
* TUBB2B (118027402): tubulin beta-2B chain [K07375]
* ARHGEF12 (118013325): rho guanine nucleotide exchange factor 12 isoform X1 [K07532]
* RAB1A (118008050): ras-related protein Rab-1A [K07874]
* 117997719: ADP-ribosylation factor 1-like [K07937]
* ARF1 (118026885): ADP-ribosylation factor 1 [K07937]
* ARL17A (118027176): ADP-ribosylation factor-like 17-like [K07937]
* ARF6 (118002026): ADP-ribosylation factor 6 isoform X1 [K07941]
* 118001842: ezrin isoform X1 [K08007]
* 118001965: ezrin-like isoform X1 [K08007]
* LPAR5 (118025737): lysophosphatidic acid receptor 5 [K08390]
* 118012283: cytochrome c [K08738]
* 118019630: cytochrome c [K08738]
* 118020883: cytochrome c [K08738]
* CXCL8 (118010458): interleukin-8 [K10030]
* TLR4 (118017761): toll-like receptor 4 isoform X1 [K10160]
* TLR5 (118012989): LOW QUALITY PROTEIN: toll-like receptor 5 [K10168]
* MYH14 (117998259): myosin-14 isoform X1 [K10352]
* MYH9 (117998736): myosin-9 [K10352]
* MYH10 (118000061): myosin-10 [K10352]
* MYH11 (118021860): myosin-11 isoform X1 [K10352]
* MYO1E (118003640): unconventional myosin-Ie [K10356]
* MYO1F (118005878): unconventional myosin-If [K10356]
* MYO1A (118008686): unconventional myosin-Ia [K10356]
* MYO1B (118012201): unconventional myosin-Ib isoform X1 [K10356]
* MYO1H (118018581): unconventional myosin-Ih [K10356]
* MYO1G (118024508): unconventional myosin-Ig [K10356]
* MYO1C (118025222): unconventional myosin-Ic isoform X1 [K10356]
* MYO1D (118025333): unconventional myosin-Id [K10356]
* MYO5A (118003348): unconventional myosin-Va isoform X1 [K10357]
* MYO5C (118003743): unconventional myosin-Vc [K10357]
* MYO5B (118004445): unconventional myosin-Vb [K10357]
* MYO6 (118001260): unconventional myosin-VI isoform X1 [K10358]
* 118011952: nucleolin [K11294]
* ARHGEF1 (117998070): rho guanine nucleotide exchange factor 1 isoform X1 [K12330]
* ARHGEF11 (118013935): rho guanine nucleotide exchange factor 11 [K12331]
* MYO10 (118006158): unconventional myosin-X [K12559]
* ARHGEF2 (118013894): rho guanine nucleotide exchange factor 2 isoform X1 [K12791]
* TAB3 (118007918): TGF-beta-activated kinase 1 and MAP3K7-binding protein 3 isoform X1 [K12793]
* 117999561: apoptosis-associated speck-like protein containing a CARD [K12799]
* NLRP3 (118026897): NACHT, LRR and PYD domains-containing protein 3 isoform X1 [K12800]
* NHERF1 (118024297): Na(+)/H(+) exchange regulatory cofactor NHE-RF1 [K13365]
* SEC24A (118016650): protein transport protein Sec24A [K14007]
* SEC24C (118021640): protein transport protein Sec24C isoform X1 [K14007]
* SEC24B (118027085): protein transport protein Sec24B isoform X1 [K14007]
* SEC24D (118027119): protein transport protein Sec24D [K14007]
* BAK1 (118000738): bcl-2 homologous antagonist/killer isoform X1 [K14021]
* ACTR2 (118008048): actin-related protein 2 isoform X1 [K17260]
* ROCK2 (118007595): rho-associated protein kinase 2 isoform X1 [K17388; EC 2.7.11.39]
* CYTH2 (117998222): cytohesin-2 [K18441]
* CYTH4 (117998714): cytohesin-4 [K18441]
* CYTH3 (117999340): cytohesin-3 isoform X1 [K18441]
* CYTH1 (118024208): cytohesin-1 isoform X1 [K18441]
* ACTR3 (118012523): actin-related protein 3 [K18584]
* ACTR3B (118026829): actin-related protein 3B isoform X1 [K18584]
* WIPF1 (118012312): WAS/WASL-interacting protein family member 1 isoform X1 [K19475]
* WIPF3 (118021302): WAS/WASL-interacting protein family member 3 [K19475]
* WIPF2 (118024862): WAS/WASL-interacting protein family member 2 [K19475]
* NCK2 (118008285): NCK adaptor protein 2 [K19862]
* BAIAP2L1 (117999356): brain-specific angiogenesis inhibitor 1-associated protein 2-like protein 1 isoform X1 [K20127]
* TMED10 (118002500): transmembrane emp24 domain-containing protein 10 [K20352]
* TMBIM6 (118008870): Bax inhibitor 1 [K21889]
* 118009165: Bax inhibitor 1 [K21889]
* WASL (118021039): neural Wiskott-Aldrich syndrome protein [K23612]
* ABI1 (118026569): abl interactor 1 [K23649]

Name of this pathway: Pathogenic Escherichia coli infection - Mirounga leonina (Southern elephant seal)
KEGG pathway mlx05130
Class: Human Diseases > Infectious disease: bacterial

Enteropathogenic E. coli (EPEC) and enterohemorrhagic E. coli (EHEC) are closely related pathogenic strains of Escherichia coli. The hallmark of EPEC/EHEC infections is induction of attaching and effacing (A/E) lesions that damage intestinal epithelial cells. The capacity to form A/E lesions is encoded mainly by the locus of enterocyte effacement (LEE) pathogenicity island. Tir, Map, EspF, EspG are known LEE-encoded effector proteins secreted via the type III secretion system, which is also LEE-encoded, into the host cell. EPEC and EHEC Tir's link the extracellular bacterium to the cell cytoskeleton. Map and EspF are involved in mitochondrion membrane permeabilization. EspG interacts with tubulins and stimulates microtubule destabilization. LEE-encoded adhesin or intimin (Eae) is exported via the general secretory pathway to the periplasm, where it is inserted into the outer membrane. In addition to Tir, two potential host cell-carried intimin receptors, beta1 integrin (ITGB1) and nucleolin (NCL), have so far been identified. The distinguishing feature of EHEC is the elaboration of Shiga-like toxin (Stx). Stx cleaves ribosomal RNA, thereby disrupting protein synthesis and killing the intoxicated epithelial or endothelial cells.
